# Pinene, camphor and geraniol degradation - Mycobacterium lepromatosis
KEGG pathway mlm00907
Organism: Mycobacterium lepromatosis (Prokaryotes > Bacteria > Actinomycetota > Mycobacterium)
Genes are placed on KEGG's reference pathway by orthology. The organism may not use every step.
Class: Metabolism > Metabolism of terpenoids and polyketides

Reactions
* (2E)-5-Methylhexa-2,4-dienoyl-CoA => 3-Hydroxy-5-methylhex-4-enoyl-CoA. (2E)-5-Methylhexa-2,4-dienoyl-CoA + H2O <=> 3-Hydroxy-5-methylhex-4-enoyl-CoA (R08093, EC 4.2.1.17). Catalysed by enoyl-CoA hydratase: echA (MLPF_0465), echA (MLPF_0639), echA (MLPF_1682), echA (MLPF_1021); 3-hydroxyacyl-CoA dehydrogenase / enoyl-CoA hydratase / 3-hydroxybutyryl-CoA epimerase: fadB (MLPF_3024).
* 3-Hydroxy-5-methylhex-4-enoyl-CoA => 5-Methyl-3-oxo-4-hexenoyl-CoA. 3-Hydroxy-5-methylhex-4-enoyl-CoA + NAD+ <=> 5-Methyl-3-oxo-4-hexenoyl-CoA + NADH + H+ (R08094, EC 1.1.1.35). Catalysed by 3-hydroxyacyl-CoA dehydrogenase / enoyl-CoA hydratase / 3-hydroxybutyryl-CoA epimerase: fadB.
* cis-2-Methyl-5-isopropylhexa-2,5-dienoyl-CoA => 3-Hydroxy-2,6-dimethyl-5-methylene-heptanoyl-CoA. cis-2-Methyl-5-isopropylhexa-2,5-dienoyl-CoA + H2O <=> 3-Hydroxy-2,6-dimethyl-5-methylene-heptanoyl-CoA (R06411, EC 4.2.1.17). Catalysed by enoyl-CoA hydratase: echA; 3-hydroxyacyl-CoA dehydrogenase / enoyl-CoA hydratase / 3-hydroxybutyryl-CoA epimerase: fadB.
* trans-2-Methyl-5-isopropylhexa-2,5-dienoyl-CoA => 3-Hydroxy-2,6-dimethyl-5-methylene-heptanoyl-CoA. trans-2-Methyl-5-isopropylhexa-2,5-dienoyl-CoA + H2O <=> 3-Hydroxy-2,6-dimethyl-5-methylene-heptanoyl-CoA (R06412, EC 4.2.1.17). Catalysed by enoyl-CoA hydratase: echA; 3-hydroxyacyl-CoA dehydrogenase / enoyl-CoA hydratase / 3-hydroxybutyryl-CoA epimerase: fadB.
